# Protein homeostasis > proteolysis > serine-type peptidase activities > S28-class serine carboxypeptidase

Organism: Miscanthus sinensis
Source: MapMan bin assignment (PLAZA 5.0)

Genes assigned to this bin (14):
Misin19G201000, Misin05G283400, Misin02G176700, Misin18G207700, Misin01G179600, Misin02G176800, Misin06G274700, Misin18G207600, Misin18G207500, Misin01G179700, Misin19G200800, Misin09G040800, Misin01G179500, MisinT544700

Identifier: 19.4.2.7
Parent bin: Protein homeostasis > proteolysis > serine-type peptidase activities
